Amino sugar and nucleotide sugar metabolism - Bdellovibrio reynosensis
KEGG pathway brey00520
Organism: Bdellovibrio reynosensis (Prokaryotes > Bacteria > Bdellovibrionota > Bdellovibrio)
The steps and any description are KEGG's general ones. This genome's genes are matched to them by orthology.
Only part of this genome's gene assignments is listed here.
Class: Metabolism > Glycan biosynthesis and metabolism

UDP-MurNAc biosynthesis, Fru-6P => UDP-MurNAc (module M00995, complete in this genome)
(1) D-Fructose 6-phosphate => D-Glucosamine 6-phosphate. L-Glutamine + D-Fructose 6-phosphate <=> L-Glutamate + D-Glucosamine 6-phosphate (R00768, EC 2.6.1.16). Catalysed by glutamine---fructose-6-phosphate transaminase (isomerizing): glmS (MNR06_14170).
(2) D-Glucosamine 6-phosphate <=> alpha-D-Glucosamine 1-phosphate. alpha-D-Glucosamine 1-phosphate <=> D-Glucosamine 6-phosphate (R02060, EC 5.4.2.10). Catalysed by phosphoglucosamine mutase: glmM (MNR06_03815).
(3) alpha-D-Glucosamine 1-phosphate => N-Acetyl-alpha-D-glucosamine 1-phosphate. Acetyl-CoA + alpha-D-Glucosamine 1-phosphate <=> CoA + N-Acetyl-alpha-D-glucosamine 1-phosphate (R05332, EC 2.3.1.157). Catalysed by bifunctional UDP-N-acetylglucosamine pyrophosphorylase / glucosamine-1-phosphate N-acetyltransferase: glmU (MNR06_14165).
(4) N-Acetyl-alpha-D-glucosamine 1-phosphate => UDP-N-acetyl-alpha-D-glucosamine. UTP + N-Acetyl-alpha-D-glucosamine 1-phosphate <=> Diphosphate + UDP-N-acetyl-alpha-D-glucosamine (R00416, EC 2.7.7.23). Catalysed by bifunctional UDP-N-acetylglucosamine pyrophosphorylase / glucosamine-1-phosphate N-acetyltransferase: glmU.
(5) UDP-N-acetyl-alpha-D-glucosamine => UDP-N-acetyl-3-(1-carboxyvinyl)-D-glucosamine. Phosphoenolpyruvate + UDP-N-acetyl-alpha-D-glucosamine <=> UDP-N-acetyl-3-(1-carboxyvinyl)-D-glucosamine + Orthophosphate (R00660, EC 2.5.1.7). Catalysed by UDP-N-acetylglucosamine 1-carboxyvinyltransferase: murA (MNR06_11555).
(6) UDP-N-acetyl-3-(1-carboxyvinyl)-D-glucosamine => UDP-N-acetylmuramate. UDP-N-acetylmuramate + NAD+ <=> UDP-N-acetyl-3-(1-carboxyvinyl)-D-glucosamine + NADH + H+ (R03191, EC 1.3.1.98). Catalysed by UDP-N-acetylmuramate dehydrogenase: murB (MNR06_15050). Alternatively: UDP-N-acetylmuramate + NADP+ <=> UDP-N-acetyl-3-(1-carboxyvinyl)-D-glucosamine + NADPH + H+ (R03192, EC 1.3.1.98). Catalysed by UDP-N-acetylmuramate dehydrogenase: murB.

UDP-Galf biosynthesis, UDP-Glc => UDP-Galf (module M01004, complete in this genome)
(1) UDP-glucose <=> UDP-alpha-D-galactose (R00291, EC 5.1.3.2). Catalysed by UDP-glucose 4-epimerase: galE (MNR06_02550), galE (MNR06_04605), galE (MNR06_16585).
(2) UDP-alpha-D-galactose <=> UDP-alpha-D-galactofuranose (R00505, EC 5.4.99.9). Catalysed by UDP-galactopyranose mutase: glf (MNR06_16590).

UDP-Glc biosynthesis, Glc => UDP-Glc (module M00549, partly present)
(1) alpha-D-Glucose => alpha-D-Glucose 6-phosphate. Reaction R01786 or R02189.
(2) alpha-D-Glucose 6-phosphate <=> D-Glucose 1-phosphate. D-Glucose 1-phosphate <=> alpha-D-Glucose 6-phosphate (R00959, EC 5.4.2.2). Catalysed by phosphomannomutase / phosphoglucomutase: MNR06_11825.
(3) D-Glucose 1-phosphate <=> UDP-glucose. UTP + D-Glucose 1-phosphate <=> Diphosphate + UDP-glucose (R00289, EC 2.7.7.9). Catalysed by UTP--glucose-1-phosphate uridylyltransferase: galU (MNR06_12535).

GDP-Man biosynthesis, Man => GDP-Man (module M01015, partly present)
(1) D-Mannose => D-Mannose 6-phosphate. Reaction R01326.
(2) D-Mannose 6-phosphate <=> D-Mannose 1-phosphate (R01818, EC 5.4.2.8). Catalysed by phosphomannomutase / phosphoglucomutase: MNR06_11825.
(3) D-Mannose 1-phosphate <=> GDP-mannose. GTP + D-Mannose 1-phosphate <=> Diphosphate + GDP-mannose (R00885, EC 2.7.7.13). Catalysed by mannose-1-phosphate guanylyltransferase: MNR06_12610.

Further reactions
- N-Acetylmuramate => N-Acetylmuramic acid alpha-1-phosphate. N-Acetylmuramate + ATP <=> N-Acetylmuramic acid alpha-1-phosphate + ADP (R11024, EC 2.7.1.221). Catalysed by N-acetylmuramate 1-kinase: MNR06_12615.
- UDP-N-acetyl-alpha-D-glucosamine <=> UDP-N-acetyl-D-mannosamine (R00420, EC 5.1.3.14). Catalysed by UDP-N-acetylglucosamine 2-epimerase (non-hydrolysing): wecB (MNR06_04715).
- N-Acetyl-D-glucosamine => N-Acetyl-alpha-D-glucosamine 1-phosphate. N-Acetyl-D-glucosamine + ATP <=> N-Acetyl-alpha-D-glucosamine 1-phosphate + ADP (R08968, EC 2.7.1.162, 2.7.1.-). Catalysed by N-acetylmuramate 1-kinase: MNR06_12615.
- Chitobiose => N-Acetyl-D-glucosamine. Chitobiose + H2O <=> 2 N-Acetyl-D-glucosamine (R00022, EC 3.2.1.52). Catalysed by beta-N-acetylhexosaminidase: nagZ (MNR06_12585).
- D-Glucose 1-phosphate => dTDP-glucose. dTTP + D-Glucose 1-phosphate <=> Diphosphate + dTDP-glucose (R02328, EC 2.7.7.24). Catalysed by glucose-1-phosphate thymidylyltransferase: rfbA (MNR06_03960).
- UDP-L-arabinose <=> UDP-L-arabinofuranose (R09009, EC 5.4.99.9). Catalysed by UDP-galactopyranose mutase: glf.

Modules complete in this genome
- UDP-GlcNAc biosynthesis, prokaryotes, Fru-6P => UDP-GlcNAc (M00909)
- UDP-MurNAc biosynthesis, Fru-6P => UDP-MurNAc (M00995)
- UDP-Galf biosynthesis, UDP-Glc => UDP-Galf (M01004)
